Pentose and glucuronate interconversions - Arcobacter aquimarinus
KEGG pathway aaqi00040
Organism: Arcobacter aquimarinus (Prokaryotes > Bacteria > Campylobacterota > Arcobacter)
Genes are placed on KEGG's reference pathway by orthology. The organism may not use every step.
Class: Metabolism > Carbohydrate metabolism

Reactions
- D-Glucose 1-phosphate => UDP-glucose. UTP + D-Glucose 1-phosphate <=> Diphosphate + UDP-glucose (R00289, EC 2.7.7.9). Catalysed by UTP--glucose-1-phosphate uridylyltransferase: galU (AAQM_0855).
- D-Ribulose 5-phosphate <=> D-Xylulose 5-phosphate (R01529, EC 5.1.3.1). Catalysed by ribulose-phosphate 3-epimerase: rpe (AAQM_0881).
- D-Ribulose 1-phosphate <=> Glycerone phosphate + Glycolaldehyde (R12696, EC 4.1.2.17). Catalysed by L-fuculose-phosphate aldolase: AAQM_1175.
